Organism: Canis lupus dingo. Proteins placed by automatic annotation (unreviewed entries).

Sub-pathway: L-serine from 3-phospho-D-glycerate
Step 1 of 3: phosphoglycerate dehydrogenase (EC 1.1.1.95). Genes: ENSCAFG00020020479.1 (A0A8C0L4Q7), LOC112664099 (A0A8C0L704), LOC112664089 (A0A8C0L7B3)
  (2R)-3-phosphoglycerate + NAD(+) = 3-phosphooxypyruvate + NADH + H(+) [RHEA:12641]
Step 2 of 3: phosphoserine transaminase (EC 2.6.1.52). Genes: LOC112644681 (A0A8C0LLB4)
  O-phospho-L-serine + 2-oxoglutarate = 3-phosphooxypyruvate + L-glutamate [RHEA:14329]
Step 3 of 3: phosphoserine phosphatase (EC 3.1.3.3). Genes: PSPH (A0A8C0JW03)
  O-phospho-L-serine + H2O = L-serine + phosphate [RHEA:21208]
  O-phospho-D-serine + H2O = D-serine + phosphate [RHEA:24873]

Pathway: L-serine biosynthesis (amino-acid biosynthesis) in Canis lupus dingo.
